Organism: Carpinus fangiana
Source: MapMan bin assignment (PLAZA 5.0)

Genes assigned to this bin (4):
Cfa002497, Cfa011690, Cfa006316, Cfa014813

MapMan bin: Solute transport > channels > AMT family > ammonium transporter (AMT1)
Identifier: 24.3.4.1
Parent bin: Solute transport > channels > AMT family
